Organism: Quercus lobata
Source: MapMan bin assignment (PLAZA 5.0)

Isoamylase (1):
ISA3

Pullulanase (1):
- LDA (limit dextrinase)

MapMan bin: Carbohydrate metabolism > starch metabolism > degradation > hydrolysis and phosphorolysis > starch-debranching activities
Identifier: 3.2.3.3.2
Parent bin: Carbohydrate metabolism > starch metabolism > degradation > hydrolysis and phosphorolysis
Child terms with annotated genes: Carbohydrate metabolism > starch metabolism > degradation > hydrolysis and phosphorolysis > starch-debranching activities > isoamylase (ISA3) (1); Carbohydrate metabolism > starch metabolism > degradation > hydrolysis and phosphorolysis > starch-debranching activities > pullulanase (PU1) (1)
